7,8-dihydroneopterin triphosphate biosynthesis in Arthrobacter crystallopoietes BAB-32

Class: Cofactor biosynthesis. Proteins placed by automatic annotation (unreviewed entries).

Sub-pathway: 7,8-dihydroneopterin triphosphate from GTP
Step 1 of 1: GTP cyclohydrolase I (EC 3.5.4.16). Genes: folE (D477_010911, N1UYR6)
  GTP + H2O = 7,8-dihydroneopterin 3'-triphosphate + formate + H(+) [RHEA:17473]
